Lipid metabolism > phytosterol biosynthesis > phytosterol C4-demethylation complex > sterone ketoreductase component SKR
Citrus clementina, MapMan bin assignment (PLAZA 5.0)

Identifier: 5.5.2.4
Parent bin: Lipid metabolism > phytosterol biosynthesis > phytosterol C4-demethylation complex

Genes assigned to this bin (4):
LOC18048334, Ciclev10023854m.g, Ciclev10023632m.g, Ciclev10024514m.g
